Pathway: Styrene degradation - Alkalimarinus alittae
KEGG pathway alkm00643
Organism: Alkalimarinus alittae (Prokaryotes > Bacteria > other Gammaproteobacteria > Alkalimarinus)
Derived from the reference map by orthology, which does not show that the pathway is active here.
Class: Metabolism > Xenobiotics biodegradation and metabolism

Reactions:
* Acrylamide => Acrylic acid. Acrylic acid + Ammonia <=> Acrylamide + H2O (R05551, EC 3.5.1.4). Catalysed by amidase: NKI27_18785.
* 2-Phenylacetamide => Phenylacetic acid. 2-Phenylacetamide + H2O <=> Phenylacetic acid + Ammonia (R02540, EC 3.5.1.4). Catalysed by amidase: NKI27_18785.
